Organism: Thermostichus lividus PCC 6715, genome GCF_002754935.1 (Cyanobacteriota); 9 of 12 orthologous groups of one pathway present.

- AtpA, FoF1-type ATP synthase, alpha subunit (COG0056; EC 7.1.2.2): BRW62_RS01410 (WP_099797826.1, 503 aa)
  ATP + H2O + 4 H(+)(in) = ADP + phosphate + 5 H(+)(out)
- AtpD, FoF1-type ATP synthase, beta subunit (COG0055; EC 7.1.2.2): BRW62_RS10715 (WP_099799416.1, 482 aa)
  ATP + H2O + 4 H(+)(in) = ADP + phosphate + 5 H(+)(out)
- AtpG, FoF1-type ATP synthase, gamma subunit (COG0224; EC 7.1.2.2): BRW62_RS08620 (WP_099799094.1, 315 aa)
  ATP + H2O + 4 H(+)(in) = ADP + phosphate + 5 H(+)(out)
- AtpH, FoF1-type ATP synthase, delta subunit (COG0712; EC 7.1.2.2): BRW62_RS01415 (WP_099797828.1, 185 aa)
  ATP + H2O + 4 H(+)(in) = ADP + phosphate + 5 H(+)(out)
- AtpC, FoF1-type ATP synthase, epsilon subunit (COG0355; EC 7.1.2.2): BRW62_RS10720 (WP_099799417.1, 138 aa)
  ATP + H2O + 4 H(+)(in) = ADP + phosphate + 5 H(+)(out)
- AtpB, FoF1-type ATP synthase, membrane subunit a (COG0356; EC 7.1.2.2): BRW62_RS01435 (WP_099797832.1, 252 aa)
  ATP + H2O + 4 H(+)(in) = ADP + phosphate + 5 H(+)(out)
- AtpF, FoF1-type ATP synthase, membrane subunit b or b' (COG0711; EC 7.1.2.2): BRW62_RS01420 (WP_099797830.1, 176 aa), BRW62_RS01425 (WP_099799786.1, 138 aa)
  ATP + H2O + 4 H(+)(in) = ADP + phosphate + 5 H(+)(out)
- AtpE, FoF1-type ATP synthase, membrane subunit c/Archaeal/vacuolar-type H+-ATPase, subunit K (COG0636; EC 7.1.2.2): BRW62_RS01430 (WP_009767951.1, 82 aa)
  ATP + H2O + 4 H(+)(in) = ADP + phosphate + 5 H(+)(out)
- Atp1, FoF1-type ATP synthase subunit Atp1, cyanobacterial family (COG5756; EC 7.1.2.2): BRW62_RS01440 (WP_227517494.1, 115 aa)
  ATP + H2O + 4 H(+)(in) = ADP + phosphate + 5 H(+)(out)
Not found in this genome: AtpI (COG3312), AtpZ (COG5336), AtpR (COG5757)

Pathway or system: FoF1-type ATP synthase.
